Protein biosynthesis > organelle machinery > plastidial ribosome biogenesis > large ribosomal subunit proteome > component uL22c
Glycine max, MapMan bin assignment (MapMan store resource 533)

Identifier: 17.6.2.2.20
Parent bin: Protein biosynthesis > organelle machinery > plastidial ribosome biogenesis > large ribosomal subunit proteome

Genes assigned to this bin (2):
- LOC100499659 (uncharacterized LOC100499659)
- LOC547945 (50S ribosomal protein L22, chloroplastic)
